# Amino acid metabolism > biosynthesis > pyruvate family > pyruvate-derived amino acids > leucine > isopropylmalate isomerase dimer > small subunit

Organism: Chondrus crispus
Source: MapMan bin assignment (Mercator4 X4, Ensembl Plants 39)

Genes assigned to this bin (1):
- CHC_T00009087001 (3-isopropylmalate dehydratase small subunit)

Identifier: 4.1.3.2.5.2.2
Parent bin: Amino acid metabolism > biosynthesis > pyruvate family > pyruvate-derived amino acids > leucine > isopropylmalate isomerase dimer
